Organism: Capsicum annuum
Source: MapMan bin assignment (PLAZA 5.0)

Bifunctional 6-phosphofructo-2-kinase and fructose-2,6-bisphosphatase (1):
CAN.G1095.9

MapMan bin: Carbohydrate metabolism > sucrose metabolism > regulation of sucrose/starch partitioning
Identifier: 3.1.5
Parent bin: Carbohydrate metabolism > sucrose metabolism
Child terms with annotated genes: Carbohydrate metabolism > sucrose metabolism > regulation of sucrose/starch partitioning > bifunctional 6-phosphofructo-2-kinase and fructose-2,6-bisphosphatase (1)
